Gut microbiome atlas model msp_0309: Primary bile acid biosynthesis
Organism: unclassified Blautia (metagenomic species pangenome msp_0309)
8 reactions.
The model file names no subsystems; reactions are grouped by the subsystem or pathway that their identifiers have in BiGG, VMH, KEGG or MetaCyc, so a group may be only a fragment of its pathway.

1. Taurocholate amidohydrolase (rxn02015), EC 3.5.1.24
   H2O + Taurocholate <-> Taurine + Cholate  (cytosol)

2. chenodeoxycholoyltaurine amidohydrolase (rxn02796), EC 3.5.1.24, 3.5.1.74
   H2O + Taurochenodeoxycholate <-> Taurine + Chenodiol  (cytosol)

3. Glycochenodeoxycholate amidohydrolase (rxn02795), EC 3.5.1.24
   H2O + Glycochenodeoxycholate <-> Glycine + Chenodiol  (cytosol)

4. Glycocholate amidohydrolase (rxn04068), EC 3.5.1.24
   H2O + Glycocholate <-> Glycine + Cholate  (cytosol)

5. 3alpha,7alpha-Dihydroxy-5beta-cholestane:NAD+ oxidoreductase (rxn03292), EC 1.1.1.50, 1.1.1.53
   NADH + H+ + 7alpha-Hydroxy-5beta-cholestan-3-one -> NAD + 5beta-Cholestane-3alpha,7alpha-diol  (cytosol)

6. 3alpha,7alpha-Dihydroxy-5beta-cholestane:NADP+ oxidoreductase (rxn03293), EC 1.1.1.50, 1.1.1.53
   NADPH + H+ + 7alpha-Hydroxy-5beta-cholestan-3-one -> NADP + 5beta-Cholestane-3alpha,7alpha-diol  (cytosol)

7. 3alpha,7alpha,12alpha-Trihydroxy-5beta-cholestane:NAD+ (rxn03295), EC 1.1.1.50, 1.1.1.53
   NADH + H+ + 7alpha,12alpha-Dihydroxy-5beta-cholestan-3-one -> NAD + 3alpha,7alpha,12alpha-Trihydroxycoprostane  (cytosol)

8. 3alpha,7alpha,12alpha-Trihydroxy-5beta-cholestane:NADP+ (rxn03296), EC 1.1.1.50, 1.1.1.53
   NADPH + H+ + 7alpha,12alpha-Dihydroxy-5beta-cholestan-3-one -> NADP + 3alpha,7alpha,12alpha-Trihydroxycoprostane  (cytosol)